Organism: Salmonella enterica subsp. enterica serovar Typhimurium str. SL1344. Proteins placed by automatic annotation (unreviewed entries).

Sub-pathway: precorrin-2 from uroporphyrinogen III
Step 1 of 1: uroporphyrinogen-III C-methyltransferase (EC 2.1.1.107); precorrin-2 dehydrogenase (EC 1.3.1.76); sirohydrochlorin ferrochelatase (EC 4.99.1.4). Genes: cysG (SL1344_3444, A0A0H3NGV5)
  uroporphyrinogen III + 2 S-adenosyl-L-methionine = precorrin-2 + 2 S-adenosyl-L-homocysteine + H(+) [RHEA:32459]
  precorrin-2 + NAD(+) = sirohydrochlorin + NADH + 2 H(+) [RHEA:15613]
  siroheme + 2 H(+) = sirohydrochlorin + Fe(2+) [RHEA:24360]

Pathway: siroheme biosynthesis (porphyrin-containing compound metabolism) in Salmonella enterica subsp. enterica serovar Typhimurium str. SL1344.
